Protein modification > targeting peptide maturation > mitochondrion > preprotein processing peptidase (ATP23)
Allium sativum, MapMan bin assignment (PLAZA 5.0)

Identifier: 18.11.2.5
Parent bin: Protein modification > targeting peptide maturation > mitochondrion

Genes assigned to this bin (2):
- Asa5G02488
- Asa8G04374
